Thermoactinomyces vulgaris 2H

Carbohydrate-active enzymes of this genome, by CAZy family (locus or protein name [GenBank protein]).
Taxonomy ID: 2026
Lineage: cellular organisms; Bacteria; Bacillati; Bacillota; Bacilli; Bacillales; Thermoactinomycetaceae; Thermoactinomyces
Glycoside Hydrolases (GH) in 13 proteins; GlycosylTransferases (GT) in 19 proteins; Carbohydrate Esterases (CE) in 6 proteins; Carbohydrate-Binding Modules (CBM) in 3 proteins

GH3 (2): FA954_04045 (NagZ) [QCV54840.1]; FA954_01055 (fragment) [QCV56533.1]
GH4 (3): FA954_12695 [QCV56401.1]; FA954_07195 [QCV55409.1]; FA954_11305 [QCV56147.1]
GH13 (1): FA954_00975 (TreC) [QCV54301.1]
GH18 (1): FA954_07390 [QCV55445.1]
GH18+CE4 (1): FA954_13125 [QCV56473.1]
GH23 (1): FA954_10715 [QCV56676.1]
GH25 (1): FA954_06900 [QCV55355.1]
GH170 (1): FA954_06725 [QCV55325.1]
GH171 (1): FA954_00725 [QCV54261.1]
GHnc (1): FA954_12325 [QCV56332.1]
GT2 (3): FA954_02040 (fragment) [QCV54492.1]; FA954_07520 [QCV55468.1]; FA954_13130 [QCV56474.1]
GT4 (4): FA954_08270 (BshA) [QCV55608.1]; FA954_01980 [QCV54481.1]; FA954_02090 [QCV54499.1]; FA954_01945 [QCV54474.1]
GT28 (4): FA954_02760 [QCV54623.1]; FA954_05895 (MurG) [QCV55178.1]; FA954_03800 [QCV54795.1]; FA954_06530 [QCV55290.1]
GT51 (4): FA954_04100 [QCV54850.1]; FA954_04095 [QCV54849.1]; FA954_03245 [QCV54713.1]; FA954_01510 [QCV54396.1]
GT119 (3): FA954_05890 (SpovE) [QCV55177.1]; FA954_05380 (FtsW) [QCV55091.1]; FA954_05385 (RodA) [QCV55092.1]
GT121 (1): FA954_12845 [QCV56427.1]
CE4 (3): FA954_00165 (PdaB) [QCV54165.1]; FA954_06840 [QCV56608.1]; FA954_11265 [QCV56139.1]
CE9 (1): FA954_08115 (NagA) [QCV55581.1]
CE14 (1): FA954_08275 (Bshb1) [QCV55609.1]
CBM50 (3): FA954_09365 [QCV55801.1]; FA954_12840 [QCV56700.1]; FA954_01705 [QCV54431.1]